EMBL GEMs Puniceibacterium sediminis DSM 29052: Nitrogen metabolism
Organism: Puniceibacterium sediminis DSM 29052
8 reactions and 8 genes.
The model file names no subsystems; reactions are grouped by the subsystem or pathway that their identifiers have in BiGG, VMH, KEGG or MetaCyc, so a group may be only a fragment of its pathway.

1. Allantoinase, EC 3.5.2.5
   Allantoin + H2O => Allantoate + H+  (cytosol)
   Genes: WP_089269506.1

2. Carbamate kinase, EC 2.7.2.2
   ATP + CO2 + Ammonium <=> ADP + Carbamoyl phosphate + 2 H+  (cytosol)
   Genes: WP_089271026.1

3. L-glutamate ferredoxin oxidoreductase, EC 1.4.7.1
   2-Oxoglutarate + L-Glutamine + 2 H+ + 2 Reduced ferredoxin => 2 L-Glutamate + 2 Oxidized ferredoxin  (cytosol)
   Genes: WP_089270298.1

4. GLYCL 2, EC 2.1.2.10
   CO2 + 5,10-Methylenetetrahydrofolate + Nicotinamide adenine dinucleotide - reduced + Ammonium => Glycine + Nicotinamide adenine dinucleotide + 5,6,7,8-Tetrahydrofolate  (cytosol)
   Genes: WP_089271892.1 or WP_089273490.1

5. Carboxylic acid dissociation
   CO2 + H2O <=> Carbonic acid  (cytosol)
   Genes: WP_089269075.1

6. Ferredoxin-nitrate reductase, EC 1.7.7.2
   2 H+ + Nitrate + 2 Reduced ferredoxin => H2O + Nitrite + 2 Oxidized ferredoxin  (cytosol)
   Genes: WP_089270326.1

7. Nitrite Reductase (Menaquinole-8, periplasm)
   3 Menaquinol 8 [cytosol] + 2 H+ [periplasm] + Nitrite [periplasm] => 3 Menaquinone 8 [cytosol] + 2 H2O [periplasm] + Ammonium [periplasm]

8. Ureidoglycolate hydrolase, EC 3.5.3.19
   2 H+ + H2O + (-)-Ureidoglycolate => CO2 + Glyoxylate + 2 Ammonium  (cytosol)
   Genes: WP_089269504.1

Genes: WP_089269506.1, WP_089271026.1, WP_089270298.1, WP_089271892.1, WP_089273490.1, WP_089269075.1, WP_089270326.1, WP_089269504.1